RNA polymerase - Enterococcus durans
KEGG pathway edu03020
Organism: Enterococcus durans (Prokaryotes > Bacteria > Bacilli > Enterococcus)
Genes are placed on KEGG's reference pathway by orthology. The organism may not use every step.
Only part of this genome's gene assignments is listed here.
Class: Genetic Information Processing > Transcription

## Genes
LIU_00895: DNA-directed RNA polymerase subunit alpha [K03040; EC 2.7.7.6]
LIU_01580: DNA-directed RNA polymerase subunit beta [K03043; EC 2.7.7.6]
LIU_01585: DNA-directed RNA polymerase subunit beta' [K03046; EC 2.7.7.6]
LIU_11225: DNA-directed RNA polymerase subunit delta [K03048]
LIU_02195: DNA-directed RNA polymerase subunit omega [K03060; EC 2.7.7.6]
